DTDP-L-rhamnose biosynthesis in Citrifermentans bremense

Class: Carbohydrate biosynthesis. Proteins placed by automatic annotation (unreviewed entries).

Member: dTDP-4-dehydrorhamnose reductase (EC 1.1.1.133). Genes: GEOBRER4_n0897 (A0A6S6M3B4)
  dTDP-beta-L-rhamnose + NADP(+) = dTDP-4-dehydro-beta-L-rhamnose + NADPH + H(+) [RHEA:21796]
